EMBL GEMs Legionella feeleii WO 44C: genome-scale metabolic model of Legionella feeleii WO 44C
Built automatically with CarveMe from the RefSeq genome (Machado et al. 2018, PMID 30192979).

The model has 1422 reactions, 1046 metabolites and 610 genes. Metabolites by compartment: cytosol 749, periplasm 177, extracellular space 120.
The model file names no subsystems; reactions are grouped by the subsystem or pathway that their identifiers have in BiGG, VMH, KEGG or MetaCyc, so a group may be only a fragment of its pathway.

Subsystems (reactions, genes):
- Glycerophospholipid metabolism: 134, 20
- Exchange and demand reactions: 120, 0
- Cofactor and Prosthetic Group Biosynthesis: 105, 91
- Cell Envelope Biosynthesis: 104, 33
- Transport, Inner Membrane: 103, 37
- Nucleotide Salvage Pathway: 91, 56
- Transport, Outer Membrane Porin: 58, 3
- Membrane Lipid Metabolism: 54, 25
- Transport: 41, 33
- Alternate Carbon Metabolism: 40, 38
- Murein Recycling: 29, 19
- Inorganic Ion Transport and Metabolism: 27, 19
- Arginine and proline metabolism: 26, 23
- Transport, extracellular: 26, 15
- Purine and Pyrimidine Biosynthesis: 25, 22
- PHAs Metabolism: 24, 2
- Transport, Outer Membrane: 22, 8
- Oxidative Phosphorylation: 21, 28
- Tyrosine, Tryptophan, and Phenylalanine Metabolism: 20, 20
- Valine, leucine, and isoleucine metabolism: 17, 10
- Reactions with no subsystem: 17, 8
- Lipopolysaccharide Biosynthesis / Recycling: 17, 17
- Lysine metabolism: 16, 8
- Glycolysis / Gluconeogenesis: 16, 17
- Histidine metabolism: 14, 16
- Murein Biosynthesis: 13, 8
- Citric Acid Cycle: 11, 14
- Threonine and Lysine Metabolism: 11, 12
- Pentose phosphate pathway: 10, 7
- Cysteine Metabolism: 9, 13
- Methionine Metabolism: 9, 5
- Glycine and Serine Metabolism: 9, 9
- 4 hydroxyphenylacetate catabolism: 8, 4
- Pyruvate metabolism: 8, 12
- Nitrogen metabolism: 7, 7
- Alanine and Aspartate Metabolism: 7, 6
- Folate Metabolism: 7, 5
- Lipids: 6, 3
- Sterol Biosynthesis: 6, 2
- Fatty Acid Metabolism: 6, 0
- Amino acids and related molecules: 5, 4
- Valine, leucine and isoleucine degradation: 5, 3
- Fatty acid activation: 5, 2
- Glutamate metabolism: 5, 9
- Tyrosine metabolism: 4, 3
- TCA cycle: 4, 2
- Aromatic Compound degradation: 4, 1
- Vitamins and Cofactor Biosynthesis: 4, 2
- NAD Metabolism: 4, 2
- Fatty Acid Degradation: 3, 3
- Butanoate metabolism: 3, 5
- Lysine biosynthesis: 3, 2
- Carbohydrates and related molecules: 3, 2
- Glycine, serine, alanine, and threonine metabolism: 3, 3
- Methylglyoxal Metabolism: 3, 3
- Anaplerotic Reactions: 3, 5
- Propanoate metabolism: 2, 2
- Amino Acid Metabolism: 2, 1
- Redox Metabolism: 2, 2
- Glycine, serine and threonine metabolism: 2, 2
- Nucleotides: 2, 1
- Pyrimidine metabolism: 2, 2
- Riboflavin metabolism: 2, 2
- Polyprenyl Metabolism: 2, 1
- Central Metabolism: 2, 2
- Galactose metabolism: 2, 0
- Putative Transporters: 2, 1
- Biomass and maintenance functions: 2, 4
- Gluconeogenesis: 2, 2
- Sulfur metabolism: 2, 0
- Aromatic Compounds Degradation, B Ketoadipate pathway: 1, 0
- Benzoate degradation: 1, 1
- Aminosugars metabolism: 1, 0
- Carbohydrate Metabolism: 1, 1
- Coenzymes and prosthetic groups: 1, 0
- Stickland Reaction: 1, 1
- Glycerolipid metabolism: 1, 1
- Purine metabolism: 1, 0
- ATP-driven transport: 1, 3
- Alternate Carbon and Nitrogen source, Amines and Polyamines Metabolism: 1, 1
- Other Amino Acid Metabolism: 1, 0
- Other function: 1, 0
- Tetrahydrobiopterin: 1, 0
- Methane metabolism: 1, 1
- Respiratory chain: 1, 2
- Glyoxylate and dicarboxylate metabolism: 1, 1
- Calvin cycle/Pentose phosphate pathway: 1, 1
- Glutathione metabolism: 1, 1
- Terpenoid backbone biosynthesis: 1, 1
- Citrate cycle (TCA cycle): 1, 1
- Anaplerotic Pathway: 1, 0
- Fructose and mannose metabolism: 1, 2
- Nucleotide Metabolism: 1, 1
- Inositol phosphate metabolism: 1, 0
- 1 2 Propanediol Catabolism: 1, 1
- Inositol Metabolism: 1, 1
- Energy Metabolism: 1, 1
- Other: 1, 0
- Nitrite metabolism: 1, 1
- Folate biosynthesis: 1, 1
- Homogentisate Pathway: 1, 1
- Respiration: 1, 1
- Nucleotides and nucleic acids: 1, 1
- Vitamin B6 metabolism: 1, 1
- Pyridoxine Metabolism: 1, 1
- Alanine, aspartate and glutamate metabolism: 1, 0
- Cofactor and Prosthetic Group Metabolism: 1, 3
- Thiamine metabolism: 1, 1
- Tryptophan metabolism: 1, 1

Biomass reaction Biomass reaction: 0.000215957 10-Formyltetrahydrofolate + 0.497466 L-Alanine + 0.000215957 S-Adenosyl-L-methionine + 0.286451 L-Arginine + 0.233442 L-Asparagine + 0.233442 L-Aspartate + 52.4155 ATP + 0.00504062 Calcium + 0.00504062 Chloride + 0.000557809 Coenzyme A + 9.68419e-05 Co2+ + 0.129292 CTP + 0.000686609 Cu2+ + 0.0886878 L-Cysteine + 0.0253397 DATP + 0.0261638 DCTP + 0.0261638 DGTP + 0.0253397 DTTP + 0.000215957 Flavin adenine dinucleotide oxidized + 0.00650293 Fe2+ + 0.00756142 Fe3+ + 0.254849 L-Glutamine + 0.254849 L-Glutamate + 0.59329 Glycine + 0.208303 GTP + 47.0666 H2O + 0.0917461 L-Histidine + 0.281354 L-Isoleucine + 0.189029 Potassium + 0.436303 L-Leucine + 0.332324 L-Lysine + 0.148832 L-Methionine + 0.00840103 Magnesium + 0.000215957 5,10-Methylenetetrahydrofolate + 0.000669178 Mn2+ + 9.68419e-05 Menaquinol 8 + 0.00177318 Nicotinamide adenine dinucleotide + 0.000432883 Nicotinamide adenine dinucleotide phosphate + 0.179414 L-Phenylalanine + 0.214074 L-Proline + 0.000215957 Pyridoxal 5'-phosphate + 0.000215957 Riboflavin + 0.208977 L-Serine + 0.004201 Sulfate + 0.000215957 5,6,7,8-Tetrahydrofolate + 0.000215957 Thiamine diphosphate + 0.245675 L-Threonine + 0.0550478 L-Tryptophan + 0.133541 L-Tyrosine + 0.0968419 Undecaprenyl-diphospho-N-acetylmuramoyl-(N-acetylglucosamine)-L-ala-D-glu-meso-2,6-diaminopimeloyl-D-ala-D-ala + 0.139553 UTP + 0.409798 L-Valine + 0.000330231 Zinc => 52.2462 ADP + 52.2462 H+ + 52.242 Phosphate + 0.749462 Diphosphate